Organism: Spirodela polyrhiza
Source: MapMan bin assignment (PLAZA 5.0)

Genes assigned to this bin (1):
- Spipo1G0034600

MapMan bin: External stimuli response > light > UV-B light > regulatory protein (RUP)
Identifier: 26.1.3.3
Parent bin: External stimuli response > light > UV-B light
